Organism: Alcanivorax nanhaiticus. Proteins placed by automatic annotation (unreviewed entries).

Member: tRNA (guanine(46)-N(7))-methyltransferase (EC 2.1.1.33). Genes: trmB (Y5S_02037, A0A095SJ48)
  guanosine(46) in tRNA + S-adenosyl-L-methionine = N(7)-methylguanosine(46) in tRNA + S-adenosyl-L-homocysteine [RHEA:42708]

Pathway: N(7)-methylguanine-tRNA biosynthesis (trna modification) in Alcanivorax nanhaiticus.
